Sucrose metabolism in Trichococcus pasteurii

Class: Glycan biosynthesis. Proteins placed by automatic annotation (unreviewed entries).

Other members. Genes: TPAS_2582 (A0A1W1IIH6), TPAS_2616 (A0A1W1IIN8)
